Pathway: Hippo signaling pathway - multiple species - Camponotus floridanus (Florida carpenter ant)
KEGG pathway cfo04392
Organism: Camponotus floridanus (Florida carpenter ant) (Eukaryotes > Animals > Insects > Hymenoptera)
Genes are placed on KEGG's reference pathway by orthology. The organism may not use every step.
Class: Environmental Information Processing > Signal transduction

[Interactions and regulation (reference wiring, genes placed by orthology)]
ds indirectly activates the complex of kibra + Mer + 109609933 [FRMD6].
ft indirectly activates the complex of kibra + Mer + 109609933 [FRMD6].
105255207 [CSNK1E] indirectly activates the complex of kibra + Mer + 109609933 [FRMD6].
kibra indirectly activates the complex of 105252621 [SAV1] + hpo.
Rassf inhibits hpo.
hpo activates wts and mats by phosphorylation.
wts inhibits yki by phosphorylation.
jub inhibits 105252621 [SAV1] and wts.
yki binds scalloped.
ds indirectly activates the complex of kibra + Mer + 105254218 [EX].
ft indirectly activates the complex of kibra + Mer + 105254218 [EX].
105255207 [CSNK1E] indirectly activates the complex of kibra + Mer + 105254218 [EX].
kibra indirectly activates the complex of 105252621 [SAV1] + hpo.
wts inhibits yki.

[Genes]
ds (105248839): protein dachsous isoform X2 [K16507]
ft (105250759): cadherin-related tumor suppressor [K16669]
105255207: casein kinase I isoform X2 [K08960; EC 2.7.11.1]
Mer (105252436): merlin isoform X1 [K16684]
kibra (105251214): protein kibra isoform X2 [K16685]
109609933: protein expanded-like [K16822]
hpo (105253054): serine/threonine-protein kinase 3 isoform X1 [K04412]
105252621: protein salvador homolog 1 isoform X1 [K16686]
wts (105254961): serine/threonine-protein kinase Warts [K08791; EC 2.7.11.1]
mats (105252631): MOB kinase activator-like 1 [K06685]
jub (105255583): LIM domain-containing protein jub [K16682]
yki (105253084): transcriptional coactivator YAP1 isoform X1 [K16687]
scalloped (105257292): transcriptional enhancer factor TEF-1 isoform X1 [K09448]
105254218: protein expanded [K16683]
Rassf (105258199): uncharacterized protein LOC105258199 isoform X1 [K09851]
